Aeromonas_bestiarum_S14_bc14_testmultiplegenomes (TheMEMOLab/SalmonMicrobialGenomeAtlas_SMGA): CoA synthesis
Organism: Aeromonas bestiarum
12 reactions and 8 genes.

1. 3-methyl-2-oxobutanoate hydroxymethyltransferase, EC 2.1.2.11
   3-methyl-2-oxobutanoate + Water + 5,10-Methylenetetrahydrofolate -> 2-Dehydropantoate + 5,6,7,8-Tetrahydrofolate  (cytosol)
   Genes: Aeromonas_bestiarum_S14_bc14__testmultiplegenomes.RAST.CDS.4291

2. 2 dehydropantoate 2 reductase
   2-Dehydropantoate + proton + Nicotinamide adenine dinucleotide phosphate - reduced <-> Nicotinamide adenine dinucleotide phosphate + (R)-Pantoate  (cytosol)
   Genes: Aeromonas_bestiarum_S14_bc14__testmultiplegenomes.RAST.CDS.1706

3. pantothenate synthase, EC 6.3.2.1
   beta-alanine + ATP + (R)-Pantoate -> AMP + proton + (R)-Pantothenate + Diphosphate  (cytosol)
   Genes: Aeromonas_bestiarum_S14_bc14__testmultiplegenomes.RAST.CDS.4292

4. Pantothenate Kinase, EC 2.7.1.33
   ATP + (R)-Pantothenate -> D-4-Phosphopantothenate + ADP + proton  (cytosol)
   Genes: Aeromonas_bestiarum_S14_bc14__testmultiplegenomes.RAST.CDS.288

5. Phosphopantothenate-Cysteine Ligase, EC 6.3.2, 6.3.2.5
   D-4-Phosphopantothenate + ATP + L-cysteine -> N-((R)-4-Phosphopantothenoyl)-L-cysteine + AMP + proton + Diphosphate  (cytosol)
   Genes: Aeromonas_bestiarum_S14_bc14__testmultiplegenomes.RAST.CDS.658

6. Phosphopantothenoylcysteine Decarboxylase, EC 4.1.1.36
   N-((R)-4-Phosphopantothenoyl)-L-cysteine + proton -> Carbon dioxide + Pantetheine 4-phosphate  (cytosol)
   Genes: Aeromonas_bestiarum_S14_bc14__testmultiplegenomes.RAST.CDS.658

7. Phosphopantetheine Adenylyltransferase (Ec 2.7.7.3)
   ATP + proton + Pantetheine 4-phosphate -> Dephospho-CoA + Diphosphate  (cytosol)
   Genes: Aeromonas_bestiarum_S14_bc14__testmultiplegenomes.RAST.CDS.665

8. Dephospho Coenzyme A Kinase, EC 2.7.1.24
   ATP + Dephospho-CoA -> ADP + Coenzyme A + proton  (cytosol)
   Genes: Aeromonas_bestiarum_S14_bc14__testmultiplegenomes.RAST.CDS.83

9. ATP:Pantothenate 4-Phosphotransferase
   ATP + pantetheine <-> ADP + proton + Pantetheine 4-phosphate  (cytosol)
   Genes: Aeromonas_bestiarum_S14_bc14__testmultiplegenomes.RAST.CDS.288

10. (R)-4-Phosphopantothenate:L-Cysteine Ligase Ec:6.3.2.5
   D-4-Phosphopantothenate + CTP + L-cysteine -> N-((R)-4-Phosphopantothenoyl)-L-cysteine + CMP + proton + Diphosphate  (cytosol)
   Genes: Aeromonas_bestiarum_S14_bc14__testmultiplegenomes.RAST.CDS.658

11. acyl-carrier protein synthase, EC 2.7.8.7
   apoprotein + Coenzyme A -> acyl carrier protein + proton + adenosine 3,5-bismonophosphate(4-)  (cytosol)

12. [acyl-carrier-protein] phosphodiesterase, EC 3.1.4.14
   acyl carrier protein + Water -> apoprotein + proton + Pantetheine 4-phosphate  (cytosol)
   Genes: Aeromonas_bestiarum_S14_bc14__testmultiplegenomes.RAST.CDS.2348

Genes: Aeromonas_bestiarum_S14_bc14__testmultiplegenomes.RAST.CDS.2348, Aeromonas_bestiarum_S14_bc14__testmultiplegenomes.RAST.CDS.83, Aeromonas_bestiarum_S14_bc14__testmultiplegenomes.RAST.CDS.1706, Aeromonas_bestiarum_S14_bc14__testmultiplegenomes.RAST.CDS.4291, Aeromonas_bestiarum_S14_bc14__testmultiplegenomes.RAST.CDS.4292, Aeromonas_bestiarum_S14_bc14__testmultiplegenomes.RAST.CDS.288, Aeromonas_bestiarum_S14_bc14__testmultiplegenomes.RAST.CDS.658, Aeromonas_bestiarum_S14_bc14__testmultiplegenomes.RAST.CDS.665